Organism: Cucumis sativus L.
Source: MapMan bin assignment (PLAZA 5.0)

Genes assigned to this bin (3):
- CsaV3_4G028910
- CsaV3_4G028950
- CsaV3_4G028960

MapMan bin: Phytohormone action > cytokinin > conjugation and degradation > UDP-dependent glycosyl transferase
Identifier: 11.4.3.1
Parent bin: Phytohormone action > cytokinin > conjugation and degradation
